DUMP biosynthesis in Roseovarius lutimaris

Class: Pyrimidine metabolism. Proteins placed by automatic annotation (unreviewed entries).

Sub-pathway: dUMP from dCTP (dUTP route)
Step 2 of 2: dUTP diphosphatase (EC 3.6.1.23). Genes: dut (SAMN04487859_12030, A0A1I5FI70)
  dUTP + H2O = dUMP + diphosphate + H(+) [RHEA:10248]
